Fatty acid degradation - Microbacterium wangruii
KEGG pathway mwn00071
Organism: Microbacterium wangruii (Prokaryotes > Bacteria > Actinomycetota > Microbacterium)
Derived from the reference map by orthology, which does not show that the pathway is active here.
Only part of this genome's gene assignments is listed here.
Class: Metabolism > Lipid metabolism

[Reactions]
  3-Oxopalmitoyl-CoA <=> Tetradecanoyl-CoA + Acetyl-CoA. Tetradecanoyl-CoA + Acetyl-CoA <=> CoA + 3-Oxopalmitoyl-CoA (R03991, EC 2.3.1.16). Catalysed by acetyl-CoA acyltransferase: QNO26_13315.
  3-Oxotetradecanoyl-CoA <=> Lauroyl-CoA + Acetyl-CoA. Lauroyl-CoA + Acetyl-CoA <=> CoA + 3-Oxotetradecanoyl-CoA (R03858, EC 2.3.1.16). Catalysed by acetyl-CoA acyltransferase: QNO26_13315.
  3-Oxododecanoyl-CoA <=> Decanoyl-CoA + Acetyl-CoA. Decanoyl-CoA + Acetyl-CoA <=> CoA + 3-Oxododecanoyl-CoA (R04742, EC 2.3.1.16). Catalysed by acetyl-CoA acyltransferase: QNO26_13315.
  3-Oxodecanoyl-CoA <=> Octanoyl-CoA + Acetyl-CoA. Octanoyl-CoA + Acetyl-CoA <=> CoA + 3-Oxodecanoyl-CoA (R03778, EC 2.3.1.16). Catalysed by acetyl-CoA acyltransferase: QNO26_13315.
  3-Oxooctanoyl-CoA <=> Hexanoyl-CoA + Acetyl-CoA. Hexanoyl-CoA + Acetyl-CoA <=> CoA + 3-Oxooctanoyl-CoA (R04747, EC 2.3.1.16). Catalysed by acetyl-CoA acyltransferase: QNO26_13315.
  3-Oxohexanoyl-CoA <=> Butanoyl-CoA + Acetyl-CoA. Acetyl-CoA + Butanoyl-CoA <=> CoA + 3-Oxohexanoyl-CoA (R01177, EC 2.3.1.16). Catalysed by acetyl-CoA acyltransferase: QNO26_13315.
  Acetoacetyl-CoA <=> Acetyl-CoA. 2 Acetyl-CoA <=> CoA + Acetoacetyl-CoA (R00238, EC 2.3.1.16). Catalysed by acetyl-CoA acyltransferase: QNO26_13315.
  Hexadecanoic acid <=> Palmitoyl-CoA. ATP + Hexadecanoic acid + CoA <=> AMP + Palmitoyl-CoA + Diphosphate (R01280, EC 6.2.1.3). Catalysed by long-chain-fatty-acid---CoA ligase: QNO26_00740, QNO26_06070, QNO26_14210.
  Primary alcohol <=> Aldehyde. Primary alcohol + NAD+ <=> Aldehyde + NADH + H+ (R00623, EC 1.1.1.1). Catalysed by acetaldehyde dehydrogenase / alcohol dehydrogenase: adhE (QNO26_09060).
  Aldehyde <=> Fatty acid. Aldehyde + NAD+ + H2O <=> Fatty acid + NADH + H+ (R00631, EC 1.2.1.3). Catalysed by aldehyde dehydrogenase (NAD+): QNO26_04210.

[Modules complete in this genome]
  beta-Oxidation, acyl-CoA synthesis (M00086)
